A KEGG organism pathway
Organism: Helianthus annuus (common sunflower) (Eukaryotes > Plants > Eudicots > Daisy family)
Genes are placed on KEGG's reference pathway by orthology. The organism may not use every step.

Reaction sequence 1 (genes listed for only part of it):
(1) (9Z,12Z,15Z)-Octadecatrienoic acid => 13(S)-HPOT. (9Z,12Z,15Z)-Octadecatrienoic acid + Oxygen <=> 13(S)-HPOT (R07869, EC 1.13.11.12). Catalysed by lipoxygenase: 110876540, 110878828, 110878831, 110880264, 110883872, 110898667, 110898670, 110898671, 110898672, 110898673, 110898679, 110927144, 110927159, 110927161, 110927162, 110935489.
(2) 13(S)-HPOT => (9Z,15Z)-(13S)-12,13-Epoxyoctadeca-9,11,15-trienoic acid. 13(S)-HPOT <=> (9Z,15Z)-(13S)-12,13-Epoxyoctadeca-9,11,15-trienoic acid + H2O (R07863, EC 4.2.1.92). Catalysed by hydroperoxide dehydratase: 110876721, 110879490, 110886090, 110936214, 118491665.
(3) (9Z,15Z)-(13S)-12,13-Epoxyoctadeca-9,11,15-trienoic acid <=> (9S,13S,15Z)-12-Oxophyto-10,15-dienoate (R03402, EC 5.3.99.6). Catalysed by allene oxide cyclase: 110889417, 110902211, 110908787, 110911893.
(4) (9S,13S,15Z)-12-Oxophyto-10,15-dienoate => (9S,13S,15Z)-12-Oxo-10,11-dihydrophyto-15-enoate. (9S,13S,15Z)-12-Oxo-10,11-dihydrophyto-15-enoate + NADP+ <=> (9S,13S,15Z)-12-Oxophyto-10,15-dienoate + NADPH + H+ (R03401, EC 1.3.1.42). Catalysed by 12-oxophytodienoic acid reductase: 110865809, 110884693, 110885159, 110885780, 110886996, 110893694, 110907966, 110928771, 110928772, 110928773, 110936182, 110936209, 110937099, 110940492.
(5) (9S,13S,15Z)-12-Oxo-10,11-dihydrophyto-15-enoate => OPC8-CoA. ATP + (9S,13S,15Z)-12-Oxo-10,11-dihydrophyto-15-enoate + CoA <=> AMP + Diphosphate + OPC8-CoA (R07887, EC 6.2.1.-). Catalysed by OPC-8:0 CoA ligase 1: 110890194, 110894697.
(6) OPC8-CoA => trans-2-Enoyl-OPC8-CoA. OPC8-CoA + FAD <=> trans-2-Enoyl-OPC8-CoA + FADH2 (R07888, EC 1.3.3.6). Catalysed by acyl-CoA oxidase: 110873148, 110889881, 110916007, 110920168, 110921414, 110923146, 110941185.
(7) trans-2-Enoyl-OPC8-CoA => 3-Oxo-OPC8-CoA. 3-Hydroxy-OPC8-CoA <=> trans-2-Enoyl-OPC8-CoA + H2O (R07889, EC 4.2.1.17). Catalysed by enoyl-CoA hydratase/3-hydroxyacyl-CoA dehydrogenase: 110886914, 110893751, 110899786, 110899789, 110928562, 110930717. Alternatively: 3-Hydroxy-OPC8-CoA + NAD+ <=> 3-Oxo-OPC8-CoA + NADH + H+ (R07890, EC 1.1.1.211, 1.1.1.35). Catalysed by enoyl-CoA hydratase/3-hydroxyacyl-CoA dehydrogenase: 110886914, 110893751, 110899786, 110899789, 110928562, 110930717.
(8) 3-Oxo-OPC8-CoA => OPC6-CoA. OPC6-CoA + Acetyl-CoA <=> CoA + 3-Oxo-OPC8-CoA (R07891, EC 2.3.1.16). Catalysed by acetyl-CoA acyltransferase 1: 110871177, 110927371.
(9) OPC6-CoA => trans-2-Enoyl-OPC6-CoA. OPC6-CoA + FAD <=> trans-2-Enoyl-OPC6-CoA + FADH2 (R07892, EC 1.3.3.6). Catalysed by acyl-CoA oxidase: 110873148, 110889881, 110916007, 110920168, 110921414, 110923146, 110941185.
(10) trans-2-Enoyl-OPC6-CoA => 3-Oxo-OPC6-CoA. 3-Hydroxy-OPC6-CoA <=> trans-2-Enoyl-OPC6-CoA + H2O (R07893, EC 4.2.1.17). Catalysed by enoyl-CoA hydratase/3-hydroxyacyl-CoA dehydrogenase: 110886914, 110893751, 110899786, 110899789, 110928562, 110930717. Alternatively: 3-Hydroxy-OPC6-CoA + NAD+ <=> 3-Oxo-OPC6-CoA + NADH + H+ (R07894, EC 1.1.1.211, 1.1.1.35). Catalysed by enoyl-CoA hydratase/3-hydroxyacyl-CoA dehydrogenase: 110886914, 110893751, 110899786, 110899789, 110928562, 110930717.
(11) 3-Oxo-OPC6-CoA => OPC4-CoA. OPC4-CoA + Acetyl-CoA <=> CoA + 3-Oxo-OPC6-CoA (R07895, EC 2.3.1.16). Catalysed by acetyl-CoA acyltransferase 1: 110871177, 110927371.
(12) OPC4-CoA => trans-2-Enoyl-OPC4-CoA. OPC4-CoA + FAD <=> trans-2-Enoyl-OPC4-CoA + FADH2 (R07896, EC 1.3.3.6). Catalysed by acyl-CoA oxidase: 110873148, 110889881, 110916007, 110920168, 110921414, 110923146, 110941185.
(13) trans-2-Enoyl-OPC4-CoA => 3-Oxo-OPC4-CoA. 3-Hydroxy-OPC4-CoA <=> trans-2-Enoyl-OPC4-CoA + H2O (R07897, EC 4.2.1.17). Catalysed by enoyl-CoA hydratase/3-hydroxyacyl-CoA dehydrogenase: 110886914, 110893751, 110899786, 110899789, 110928562, 110930717. Alternatively: 3-Hydroxy-OPC4-CoA + NAD+ <=> 3-Oxo-OPC4-CoA + NADH + H+ (R07898, EC 1.1.1.211, 1.1.1.35). Catalysed by enoyl-CoA hydratase/3-hydroxyacyl-CoA dehydrogenase: 110886914, 110893751, 110899786, 110899789, 110928562, 110930717.
(14) 3-Oxo-OPC4-CoA => (+)-7-Isojasmonic acid CoA. (+)-7-Isojasmonic acid CoA + Acetyl-CoA <=> CoA + 3-Oxo-OPC4-CoA (R07899, EC 2.3.1.16). Catalysed by acetyl-CoA acyltransferase 1: 110871177, 110927371.
(15) (+)-7-Isojasmonic acid CoA => (+)-7-Isojasmonic acid. Reaction R07902. No gene is listed for this step.

Further reactions:
* (9Z,12Z,15Z)-Octadecatrienoic acid => 9(S)-HPOT. (9Z,12Z,15Z)-Octadecatrienoic acid + Oxygen <=> 9(S)-HPOT (R07864, EC 1.13.11.12). Catalysed by lipoxygenase: 110876540, 110878828, 110878831, 110880264, 110883872, 110898667, 110898670, 110898671, 110898672, 110898673, 110898679, 110927144, 110927159, 110927161, 110927162, 110935489.
* 9(S)-HPOT => 9,10-EOT. 9(S)-HPOT <=> 9,10-EOT + H2O (R07865, EC 4.2.1.92). Catalysed by hydroperoxide dehydratase: 110876721, 110879490, 110886090, 110936214, 118491665.
* 9(S)-HPOT => 3,6-Nonadienal + 9-Oxononanoic acid. 9(S)-HPOT <=> 9-Oxononanoic acid + 3,6-Nonadienal (R07868). Catalysed by hydroperoxide lyase: 110917776, 110938146, 110938147.
* (9Z,12Z,15Z)-Octadecatrienoic acid => 2(R)-HPOT. (9Z,12Z,15Z)-Octadecatrienoic acid + Oxygen <=> 2(R)-HPOT (R12775, EC 1.13.11.92). Catalysed by fatty acid alpha-dioxygenase: 110896133, 110896135, 110904031, 110904034, 110904035, 110930525.
* 13(S)-HPOT => 3-Hexenal + 12-Oxo-9(Z)-dodecenoic acid. 13(S)-HPOT <=> 12-Oxo-9(Z)-dodecenoic acid + 3-Hexenal (R07870). Catalysed by hydroperoxide lyase: 110917776, 110938146, 110938147.
* 3-Hexenal => 3-Hexenol. 3-Hexenal + NADH + H+ <=> 3-Hexenol + NAD+ (R10783, EC 1.1.1.1). Catalysed by alcohol dehydrogenase class-P: 110873019, 110887872, 110890775, 110912009, 110942209, 110942210, 110942211, 110942212, 110942213, 110942214, 110942215.
* 9-Hydroxy-12-oxo-10(E),15(Z)-octadecadienoic acid => 9-Hydroxy-12-oxo-15(Z)-octadecenoic acid. 9-Hydroxy-12-oxo-10(E),15(Z)-octadecadienoic acid + NADPH + H+ <=> 9-Hydroxy-12-oxo-15(Z)-octadecenoic acid + NADP+ (R12141, EC 1.3.1.-). Catalysed by chloroplastic oxoene reductase: 110872694, 110872703, 110872720, 110872725, 110936546.
* (-)-Jasmonic acid => Methyl jasmonate. S-Adenosyl-L-methionine + (-)-Jasmonic acid <=> S-Adenosyl-L-homocysteine + Methyl jasmonate (R05759, EC 2.1.1.141). Catalysed by jasmonate O-methyltransferase: 110897955, 110902710.
* Phosphatidylcholine => (9Z,12Z,15Z)-Octadecatrienoic acid. Phosphatidylcholine + H2O <=> 1-Acyl-sn-glycero-3-phosphocholine + (9Z,12Z,15Z)-Octadecatrienoic acid (R07859, EC 3.1.1.4). Catalysed by secretory phospholipase A2: 110908681, 110929010; TAG lipase / steryl ester hydrolase / phospholipase A2 / LPA acyltransferase: 110865336, 110866551, 110897983.
* Phosphatidylcholine => (9Z,12Z,15Z)-Octadecatrienoic acid. Phosphatidylcholine + H2O <=> 2-Acyl-sn-glycero-3-phosphocholine + (9Z,12Z,15Z)-Octadecatrienoic acid (R07860, EC 3.1.1.32). Catalysed by phospholipase A1: 110918029, 110932651, 110932654, 110933352, 110944351, 110944370; phospholipase A1: 110873018, 110878610, 110912329.

Name of this pathway: alpha-Linolenic acid metabolism - Helianthus annuus (common sunflower)
KEGG pathway han00592
Class: Metabolism > Lipid metabolism

Modules complete in this genome:
* Jasmonic acid biosynthesis (M00113)
